Organism: Trabulsiella odontotermitis TBY01, genome GCF_030053895.1 (Gammaproteobacteria); 4 of 4 orthologous groups of one pathway present.

- ProB, Glutamate 5-kinase (COG0263; EC 2.7.2.11): QMG90_RS17050 (WP_283280802.1, 367 aa)
  L-glutamate + ATP = L-glutamyl 5-phosphate + ADP
- ProA, Gamma-glutamyl phosphate reductase (COG0014; EC 1.2.1.41): QMG90_RS17045 (WP_283280800.1, 417 aa)
  L-glutamate 5-semialdehyde + phosphate + NADP(+) = L-glutamyl 5-phosphate + NADPH + H(+)
- ProC, Pyrroline-5-carboxylate reductase (COG0345; EC 1.5.1.2): QMG90_RS16675 (WP_283280760.1, 269 aa)
  (1) L-proline + NAD(+) = (S)-1-pyrroline-5-carboxylate + NADH + 2 H(+). (2) L-proline + NADP(+) = (S)-1-pyrroline-5-carboxylate + NADPH + 2 H(+)
- OCDMu, Ornithine cyclodeaminase (COG2423; EC 4.3.1.12): QMG90_RS09100 (WP_283283501.1, 334 aa)
  L-ornithine = L-proline + NH4(+)

Pathway or system: Proline biosynthesis.
